Glyoxylate and dicarboxylate metabolism - Bifidobacterium animalis subsp. lactis Bl-04
KEGG pathway blc00630
Organism: Bifidobacterium animalis subsp. lactis Bl-04 (Prokaryotes > Bacteria > Actinomycetota > Bifidobacterium)
Projected from a reference pathway through KEGG orthologs, so not all of it need apply to this organism.
Class: Metabolism > Carbohydrate metabolism

Reactions:
Propanoyl-CoA => (S)-Methylmalonyl-CoA. ATP + Propanoyl-CoA + HCO3- <=> ADP + Orthophosphate + (S)-Methylmalonyl-CoA (R01859, EC 6.4.1.3). Catalysed by acetyl-CoA/propionyl-CoA/long-chain acyl-CoA carboxylase, biotin carboxylase, biotin carboxyl carrier protein: Balac_0315, Balac_0141.
2-Phosphoglycolate => Glycolate. 2-Phosphoglycolate + H2O <=> Glycolate + Orthophosphate (R01334, EC 3.1.3.18). Catalysed by phosphoglycolate phosphatase: Balac_0803.
Glycine => Ammonia. Glycine + Tetrahydrofolate + NAD+ <=> 5,10-Methylenetetrahydrofolate + Ammonia + CO2 + NADH + H+ (R01221, EC 1.4.1.27). Catalysed by dihydrolipoyl dehydrogenase: Balac_0700; glycine cleavage system H protein: Balac_1365.
Acetyl-CoA + Oxaloacetate <=> Citrate. Citrate + CoA <=> Acetyl-CoA + H2O + Oxaloacetate (R00351, EC 2.3.3.1). Catalysed by citrate synthase: Balac_0538.
Citrate <=> cis-Aconitate. Citrate <=> cis-Aconitate + H2O (R01325, EC 4.2.1.3). Catalysed by aconitate hydratase: Balac_1134.
cis-Aconitate <=> Isocitrate. Isocitrate <=> cis-Aconitate + H2O (R01900, EC 4.2.1.3). Catalysed by aconitate hydratase: Balac_1134.
Oxalyl-CoA => Formyl-CoA. Oxalyl-CoA <=> Formyl-CoA + CO2 (R01908, EC 4.1.1.8). Catalysed by oxalyl-CoA decarboxylase: oxc (Balac_1453).
L-Glutamate => L-Glutamine. ATP + L-Glutamate + Ammonia <=> ADP + Orthophosphate + L-Glutamine (R00253, EC 6.3.1.2). Catalysed by glutamine synthetase: Balac_0698, Balac_1218.
